Mureine biosynthesis in Candidatus Nomurabacteria bacterium

Genome GCA_016699085.1 (Other_Bacteria); 9 of 11 orthologous groups present.

- MurA, UDP-N-acetylglucosamine enolpyruvyl transferase (COG0766; EC 2.5.1.7): IPF86_03505 (QQR50119.1, 506 aa)
- MurB, UDP-N-acetylmuramate dehydrogenase (COG0812; 1.3.1.98): IPF86_03510 (QQR50120.1, 340 aa)
- MurC, UDP-N-acetylmuramate-alanine ligase (COG0773; EC 6.3.2.8): IPF86_03520 (QQR50122.1, 469 aa)
- MurE, UDP-N-acetylmuramyl tripeptide synthase (COG0769; EC 6.3.2.13): IPF86_03515 (QQR50121.1, 481 aa)
- MurF, UDP-N-acetylmuramyl pentapeptide synthase (COG0770; EC 6.3.2.10): IPF86_03530 (QQR50124.1, 420 aa)
- Rfe, UDP-N-acetylmuramyl pentapeptide phosphotransferase/UDP-N-acetylglucosamine-1-phosphate transferase (COG0472; EC 2.7.8.13): IPF86_03795 (QQR50174.1, 353 aa)
- MurG, UDP-N-acetylglucosamine:LPS N-acetylglucosamine transferase (COG0707; EC 2.4.1.227): IPF86_03805 (QQR50176.1, 375 aa)
- DdlA, D-alanine-D-alanine ligase (COG1181; EC 6.3.2.4): IPF86_04400 (QQR50284.1, 311 aa)
- Alr, Alanine racemase (COG0787; EC 5.1.1.1): IPF86_02565 (QQR49944.1, 371 aa)
Not found in this genome: MurD (COG0771), MurI (COG0796)
